Pentose phosphate pathway in Zunongwangia mangrovi

Class: Carbohydrate degradation. Proteins placed by automatic annotation (unreviewed entries).

Sub-pathway: D-glyceraldehyde 3-phosphate and beta-D-fructose 6-phosphate from D-ribose 5-phosphate and D-xylulose 5-phosphate (non-oxidative stage)
Step 2 of 3: transaldolase (EC 2.2.1.2). Genes: tal (SAMN04487907_103113, A0A1I1HTR6)
  D-sedoheptulose 7-phosphate + D-glyceraldehyde 3-phosphate = D-erythrose 4-phosphate + beta-D-fructose 6-phosphate [RHEA:17053]

Sub-pathway: D-ribulose 5-phosphate from D-glucose 6-phosphate (oxidative stage)
Step 1 of 3: glucose-6-phosphate dehydrogenase (NADP(+)) (EC 1.1.1.49); glucose-6-phosphate dehydrogenase [NAD(P)(+)] (EC 1.1.1.363). Genes: zwf (SAMN04487907_10283, A0A1I1G2F7)
  D-glucose 6-phosphate + NADP(+) = 6-phospho-D-glucono-1,5-lactone + NADPH + H(+) [RHEA:15841]
Step 2 of 3: 6-phosphogluconolactonase (EC 3.1.1.31). Genes: pgl (SAMN04487907_10284, A0A1I1G182)
  6-phospho-D-glucono-1,5-lactone + H2O = 6-phospho-D-gluconate + H(+) [RHEA:12556]
Step 3 of 3: phosphogluconate dehydrogenase (NADP(+)-dependent, decarboxylating) (EC 1.1.1.44). Genes: SAMN04487907_10282 (A0A1I1G2C6)
  6-phospho-D-gluconate + NADP(+) = D-ribulose 5-phosphate + CO2 + NADPH [RHEA:10116]
